One subsystem of AGORA2 Flavobacterium cucumis DSM 18830, a genome-scale metabolic model of Flavobacterium cucumis DSM 18830, version 2.01: 75 reactions and 100 genes.

1. Demand for ATP, Cytosolic
   ATP + H2O → ADP + H+ + phosphate  (cytosol)

2. DNA replication
   → DNA replication  (cytosol)
   Genes: BUE95_RS06310 and (BUE95_RS12560 or BUE95_RS12565) and BUE95_RS09230 and BUE95_RS09220 and (BUE95_RS03290 or BUE95_RS05175 or BUE95_RS03295) and (BUE95_RS01420 or BUE95_RS08045) and BUE95_RS12815 and unknown gene and BUE95_RS10575 and unknown genes and BUE95_RS12785 and unknown genes and BUE95_RS00250 and BUE95_RS06280 and BUE95_RS08890 and unknown gene and BUE95_RS03965 and BUE95_RS07080 and BUE95_RS02420 and unknown gene and BUE95_RS01155

3. Protein biosynthesis
   → Protein biosynthesis  (cytosol)
   Genes: BUE95_RS08315 and BUE95_RS02430 and BUE95_RS06290 and BUE95_RS02900 and unknown genes and BUE95_RS08415 and BUE95_RS10245 and BUE95_RS10345 and BUE95_RS08290 and BUE95_RS08355 and BUE95_RS03255 and BUE95_RS08330 and BUE95_RS08370 and BUE95_RS08375 and BUE95_RS08340 and BUE95_RS08405 and BUE95_RS08285 and BUE95_RS08300 and BUE95_RS03630 and BUE95_RS08400 and unknown gene and BUE95_RS04490 and BUE95_RS07485 and BUE95_RS00200 and BUE95_RS13415 and BUE95_RS08295 and BUE95_RS08275 and BUE95_RS06740 and BUE95_RS01095 and BUE95_RS02190 and unknown gene and BUE95_RS03060 and BUE95_RS08430 and BUE95_RS08325 and unknown gene and BUE95_RS06295 and BUE95_RS00380 and BUE95_RS13405 and BUE95_RS06300 and BUE95_RS13400 and BUE95_RS08395 and BUE95_RS02670 and BUE95_RS08385 and BUE95_RS08410 and BUE95_RS00385 and BUE95_RS04335 and BUE95_RS00805 and BUE95_RS11910 and BUE95_RS08365 and BUE95_RS02740 and BUE95_RS08360 and BUE95_RS05210 and BUE95_RS01265 and BUE95_RS08390 and BUE95_RS03915 and BUE95_RS04850 and BUE95_RS02180 and BUE95_RS00940 and BUE95_RS08425 and BUE95_RS08380 and unknown gene and BUE95_RS05215 and BUE95_RS08320 and BUE95_RS02555 and BUE95_RS00810 and BUE95_RS11330 and BUE95_RS08335 and BUE95_RS09635 and BUE95_RS06785 and BUE95_RS08345 and BUE95_RS08350 and BUE95_RS00865 and BUE95_RS02185 and BUE95_RS06940 and BUE95_RS10385 and BUE95_RS00800

4. RNA transcription
   → RNA transcription  (cytosol)
   Genes: BUE95_RS11335 and unknown gene and BUE95_RS08280 and unknown gene and BUE95_RS00790 and BUE95_RS04615 and unknown gene and BUE95_RS07350 and BUE95_RS00795 and BUE95_RS04030 and BUE95_RS02110 and unknown gene and BUE95_RS01295

Boundary reactions, cytosol, leaves the system: 4-Hydroxy-benzyl alcohol; 5-deoxyribose.

Boundary reactions, extracellular space, both ways: 1,2-Diacyl-sn-glycerol (dioctadecanoyl, n-C18:0); meso-2,6-Diaminoheptanedioate; 2-Hydroxyphenylacetate; Adenosine; Adenosylcobalamin; L-aspartate; benzoate; Benzamide; calcium(2+); Cob(I)alamin; Cob(II)alamin; Cadmium; Choline; Chloride; Carbon dioxide; Co2+; Cu2+; Cytidine; 2-deoxyadenosine; Deoxycytidine; Deoxyguanosine; Deoxyinosine; Deoxyuridine; Fe2+; Fe3+; glycolaldehyde; D-glucose; L-glutamate; Glycerol; Reduced glutathione; proton; Water; Hydrogen sulfide; Hg2+; L-isoleucine; Inosine; potassium; L-leucine; Maltose; magnesium; Mn2+; Menaquinone 7; Sodium; Ammonium; NMN; O2; Ornithine; oxalate(2-); Lead; Protoheme; hydrogenphosphate; (R)-Pantothenate; Diphosphate; Putrescine; L-serine; Siroheme; sulfate; Spermidine; starch, structure 1 (1,6-{7[1,4-Glc], 4[1,4-Glc]}); starch, structure 2 (1,6-{2[1,4-Glc], [1,4-Glc]}); Succinate; L-threonine; Thymidine; L-tyrosine; Uridine; L-valine; Zinc.

Boundary reactions, cytosol, both ways: Produced biomass; Peptidoglycan polymer (n-1 subunits).

Subsystem: Exchange/demand reaction